Pathway: Virion - Flavivirus and Alphavirus - Antrostomus carolinensis (chuck-will's-widow)
KEGG pathway acar03264
Organism: Antrostomus carolinensis (chuck-will's-widow) (Eukaryotes > Animals > Birds > other Neoaves)
Genes are placed on KEGG's reference pathway by orthology. The organism may not use every step.
Only part of this genome's gene assignments is listed here.
Class: Genetic Information Processing > Information processing in viruses

Genes:
* TYRO3 (104523581): TYRO3 protein tyrosine kinase 3 [K05116; EC 2.7.10.1]
* 104522117: hepatic lectin-like [K06563]
* PHB1 (104532701): prohibitin isoform X1 [K17080]
* HAVCR2 (104524265): hepatitis A virus cellular receptor 1 [K20413]
* MXRA8 (104524704): matrix remodeling-associated protein 8 [K24402]
